MapMan bin: Protein biosynthesis > ribosome biogenesis > rRNA biosynthesis > rRNA transcription > rDNA transcriptional regulator (NOF1)
Species: Triticum turgidum
Database: MapMan bin assignment (PLAZA 5.0)
Identifier: 17.1.1.1.2
Parent bin: Protein biosynthesis > ribosome biogenesis > rRNA biosynthesis > rRNA transcription

Genes assigned to this bin (5):
TRITD3Bv1G040190 TRITD4Av1G220000 TRITD4Bv1G004810 TRITD4Bv1G004820 TRITD5Bv1G240350
